Organism: Triticum turgidum
Source: MapMan bin assignment (PLAZA 5.0)

Component (2):
TRITD3Av1G221470, TRITD3Bv1G208360

Component Arp3 (4):
TRITD6Av1G131460 TRITD6Bv1G125140 TRITD7Av1G162350 TRITD7Bv1G120010

Component ArpC1 (2):
TRITD6Bv1G220310, TRITD6Av1G219880

Component ArpC2 (4):
TRITD2Av1G227700, TRITD2Bv1G189350, TRITD3Av1G157410, TRITD3Bv1G137960

Component ArpC3 (4):
TRITD7Bv1G219470, TRITD7Av1G254480, TRITD7Bv1G204560, TRITD7Av1G267670

Component ArpC4 (2):
TRITD4Av1G213680, TRITD5Bv1G246450

Component ArpC5 (2):
TRITD2Av1G028320, TRITD2Bv1G037010

MapMan bin: Cytoskeleton organisation > microfilament network > actin polymerisation > Arp2/3 actin polymerization initiation complex
Identifier: 20.2.2.1
Parent bin: Cytoskeleton organisation > microfilament network > actin polymerisation
Child terms with annotated genes: Cytoskeleton organisation > microfilament network > actin polymerisation > Arp2/3 actin polymerization initiation complex > component Arp2 (2); Cytoskeleton organisation > microfilament network > actin polymerisation > Arp2/3 actin polymerization initiation complex > component Arp3 (4); Cytoskeleton organisation > microfilament network > actin polymerisation > Arp2/3 actin polymerization initiation complex > component ArpC1 (2); Cytoskeleton organisation > microfilament network > actin polymerisation > Arp2/3 actin polymerization initiation complex > component ArpC2 (4); Cytoskeleton organisation > microfilament network > actin polymerisation > Arp2/3 actin polymerization initiation complex > component ArpC3 (4); Cytoskeleton organisation > microfilament network > actin polymerisation > Arp2/3 actin polymerization initiation complex > component ArpC4 (2); Cytoskeleton organisation > microfilament network > actin polymerisation > Arp2/3 actin polymerization initiation complex > component ArpC5 (2)
